Biosynthesis of enediyne antibiotics - Amycolatopsis mongoliensis
KEGG pathway amog01059
Organism: Amycolatopsis mongoliensis (Prokaryotes > Bacteria > Actinomycetota > Amycolatopsis)
Genes are placed on KEGG's reference pathway by orthology. The organism may not use every step.
Class: Metabolism > Metabolism of terpenoids and polyketides

[Reactions]
* 3,4-Dihydro-7-hydroxy-2-methylene-3-oxo-2H-1,4-benzoxazine-5-carboxylate <=> 3,4-Dihydro-7-methoxy-2-methylene-3-oxo-2H-1,4-benzoxazine-5-carboxylic acid (R11364, EC 2.1.1.-). Catalysed by O-methyltransferase: QRX60_04250.
* 2-Hydroxy-5-methyl-1-naphthoate => 2,7-Dihydroxy-5-methyl-1-naphthoate. 2-Hydroxy-5-methyl-1-naphthoate + 2 Reduced ferredoxin + 2 H+ + Oxygen <=> 2,7-Dihydroxy-5-methyl-1-naphthoate + 2 Oxidized ferredoxin + H2O (R10796, EC 1.14.15.31). Catalysed by 2-hydroxy-5-methyl-1-naphthoate 7-hydroxylase: QRX60_23005, QRX60_51000, QRX60_51120.
* (S)-beta-Tyrosyl-[pcp] => (S)-3-Chloro-beta-tyrosyl-[pcp]. (S)-beta-Tyrosyl-[pcp] + FADH2 + Cl- + Oxygen + H+ <=> (S)-3-Chloro-beta-tyrosyl-[pcp] + FAD + 2 H2O (R11368, EC 1.14.19.-). Catalysed by flavin reductase: QRX60_00640, QRX60_51215.
* (S)-3-Chloro-beta-tyrosyl-[pcp] => (S)-3-Chloro-4,5-dihydroxy-beta-phenylalanyl-[pcp]. (S)-3-Chloro-beta-tyrosyl-[pcp] + FADH2 + Oxygen <=> (S)-3-Chloro-4,5-dihydroxy-beta-phenylalanyl-[pcp] + FAD + H2O (R10731, EC 1.14.14.15). Catalysed by two-component FAD-dependent monooxygenase: QRX60_50945, QRX60_51025, QRX60_51070.
* (R)-2-Aza-beta-tyrosyl-[pcp] => (R)-2-Aza-3-chloro-beta-tyrosyl-[pcp]. (R)-2-Aza-beta-tyrosyl-[pcp] + FADH2 + Cl- + Oxygen + H+ <=> (R)-2-Aza-3-chloro-beta-tyrosyl-[pcp] + FAD + 2 H2O (R11393, EC 1.14.19.-). Catalysed by flavin reductase: QRX60_00640, QRX60_51215.
* Malonyl-CoA => 3-Hydroxyhexadeca-4,6,8,10,12,14-hexaenoyl-[acp]. 8 Malonyl-CoA + 7 NADPH + 7 H+ + Acyl-carrier protein <=> 3-Hydroxyhexadeca-4,6,8,10,12,14-hexaenoyl-[acp] + 8 CoA + 8 CO2 + 6 H2O + 7 NADP+ (R11435). Catalysed by enediyne polyketide synthase: QRX60_51225.
* 3-Hydroxyhexadeca-4,6,8,10,12,14-hexaenoyl-[acp] => 1,3,5,7,9,11,13-Pentadecaheptaene. 3-Hydroxyhexadeca-4,6,8,10,12,14-hexaenoyl-[acp] <=> 1,3,5,7,9,11,13-Pentadecaheptaene + CO2 + Acyl-carrier protein (R11436). Catalysed by enediyne core biosynthesis thioesterase: QRX60_51220.

[Other genes on the map]
* QRX60_10145: epoxide hydrolase [K21159]
* QRX60_33815: alpha/beta fold hydrolase [K21159]
* QRX60_35700: epoxide hydrolase [K21159]
* QRX60_35835: epoxide hydrolase [K21159]
* QRX60_51270: DUF1702 family protein [K21160]
* QRX60_51265: DUF1702 family protein [K21161]
* QRX60_51260: CRTAC1 family protein [K21162]
* QRX60_51255: enediyne biosynthesis protein [K21163]
* QRX60_51250: cytochrome P450 [K21164]
* QRX60_51245: DUF5987 family protein [K21165]
* QRX60_51240: GMC family oxidoreductase [K21166]
* QRX60_51230: TIGR03084 family metal-binding protein [K21167]
* QRX60_51010: condensation domain-containing protein [K21186]

[Modules complete in this genome]
* 9-membered enediyne core biosynthesis, malonyl-CoA => 3-hydroxyhexadeca-4,6,8,10,12,14-hexaenoyl-ACP => 9-membered enediyne core (M00824)
